Pentose phosphate pathway in unclassified Fusobacterium (metagenomic species pangenome msp_0580)
Subsystem of Gut microbiome atlas model msp_0580, a genome-scale metabolic model of unclassified Fusobacterium (metagenomic species pangenome msp_0580). It holds 15 reactions.
The model file names no subsystems; reactions are grouped by the subsystem or pathway that their identifiers have in BiGG, VMH, KEGG or MetaCyc, so a group may be only a fragment of its pathway.

1. ATP:D-ribose 5-phosphotransferase (rxn00772), EC 2.7.1.15
   ATP + D-Ribose => ADP + ribose-5-phosphate  (cytosol)

2. ATP:D-ribose-5-phosphate pyrophosphotransferase (rxn00770), EC 2.7.6.1
   ATP + ribose-5-phosphate => AMP + PRPP  (cytosol)

3. D-Ribose-5-phosphate ketol-isomerase (rxn00777), EC 5.3.1.6
   ribose-5-phosphate <=> D-Ribulose5-phosphate  (cytosol)

4. D-Ribulose-5-phosphate 3-epimerase (rxn01116), EC 5.1.3.1
   D-Ribulose5-phosphate <=> D-Xylulose5-phosphate  (cytosol)

5. D-Xylulose 5-phosphate D-glyceraldehyde-3-phosphate-lyase (rxn01187), EC 4.1.2.9
   Phosphate + H+ + D-Xylulose5-phosphate => H2O + Glyceraldehyde3-phosphate + Acetylphosphate  (cytosol)

6. 2-Deoxy-D-ribose-5-phosphate acetaldehyde-lyase (rxn00784), EC 4.1.2.4
   deoxyribose-5-phosphate <=> Acetaldehyde + Glyceraldehyde3-phosphate  (cytosol)

7. Sedoheptulose-7-phosphate:D-glyceraldehyde-3-phosphate (rxn01200), EC 2.2.1.1
   Glyceraldehyde3-phosphate + Sedoheptulose7-phosphate => ribose-5-phosphate + D-Xylulose5-phosphate  (cytosol)

8. D-Ribose 1,5-phosphomutase (rxn00778), EC 5.4.2.2, 5.4.2.7
   Ribose 1-phosphate <=> ribose-5-phosphate  (cytosol)

9. Sedoheptulose-7-phosphate:D-glyceraldehyde-3-phosphate (rxn01333), EC 2.2.1.2
   Glyceraldehyde3-phosphate + Sedoheptulose7-phosphate <=> D-fructose-6-phosphate + D-Erythrose4-phosphate  (cytosol)

10. 2-dehydro-3-deoxy-D-gluconate-6-phosphate (rxn03884), EC 4.1.2.14
   2-Keto-3-deoxy-6-phosphogluconate <=> Pyruvate + Glyceraldehyde3-phosphate  (cytosol)

11. ATP:2-dehydro-3-deoxy-D-gluconate 6-phosphotransferase (rxn01123), EC 2.7.1.45
   ATP + 2-keto-3-deoxygluconate => ADP + 2-Keto-3-deoxy-6-phosphogluconate  (cytosol)

12. 6-Phospho-D-glucono-1,5-lactone lactonohydrolase (rxn01476), EC 3.1.1.31
   H2O + 6-phospho-D-glucono-1-5-lactone => H+ + 6-Phospho-D-gluconate  (cytosol)

13. 2-Deoxy-D-ribose 1-phosphate 1,5-phosphomutase (rxn01986), EC 5.4.2.7
   deoxyribose-1-phosphate <=> deoxyribose-5-phosphate  (cytosol)

14. Deoxyribokinase (rxn01987), EC 2.7.1.15
   ADP + deoxyribose-5-phosphate <=> ATP + Thyminose  (cytosol)

15. glycerate kinase (rxn08647), EC 2.7.1.31
   ATP + Glycerate => ADP + 2-Phospho-D-glycerate  (cytosol)